# Carbohydrate metabolism > starch metabolism > degradation > hydrolysis and phosphorolysis

Organism: Brassica napus
Source: MapMan bin assignment (PLAZA 5.0)

Carbohydrate metabolism > starch metabolism > degradation > hydrolysis and phosphorolysis > amylase activities (27):
- C01p28610
- A03p13860
- A03p43530
- C02p15890
- A07p08090
- A01p23010
- C09p00420
- C01p25360
- A05p13100
- A01p20220
- C03p53510
- C07p48600
- A09p00440
- A07p36260
- A07p41700
- C06p43620
- A02p09550
- C09p57790
- C07p12240
- A10p20890
- A03p50310
- A03p09020
- C04p17330
- C06p50080
- A08p11690
- C03p16310
- C03p10500

Carbohydrate metabolism > starch metabolism > degradation > hydrolysis and phosphorolysis > starch-debranching activities (7):
A03p28380, A05p23200, A10p31720, A10p31730, C03p34310, C09p72420, C09p72430

Carbohydrate metabolism > starch metabolism > degradation > hydrolysis and phosphorolysis > plastidial glucanotransferase (DPE1) (2):
- A09p08880
- C09p10300

Carbohydrate metabolism > starch metabolism > degradation > hydrolysis and phosphorolysis > plastidial alpha-glucan phosphorylase (4):
C07p38210 C02p55510 A02p36540 A06p39950

Identifier: 3.2.3.3
Parent bin: Carbohydrate metabolism > starch metabolism > degradation
Child terms with annotated genes: Carbohydrate metabolism > starch metabolism > degradation > hydrolysis and phosphorolysis > amylase activities (27); Carbohydrate metabolism > starch metabolism > degradation > hydrolysis and phosphorolysis > starch-debranching activities (7); Carbohydrate metabolism > starch metabolism > degradation > hydrolysis and phosphorolysis > plastidial glucanotransferase (DPE1) (2); Carbohydrate metabolism > starch metabolism > degradation > hydrolysis and phosphorolysis > plastidial alpha-glucan phosphorylase (4)
